INS
Organism: Sus scrofa
Protein name: Insulin

Receptors in cell-cell communication lists:
IGF1R (Insulin-like growth factor 1 receptor (Fragments)): listed by ConnectomeDB2025; inferred from the human pair; PMID 1851182
INSR: listed by ConnectomeDB2025; inferred from the human pair; PMID 2550426
LRP2 (Low-density lipoprotein receptor-related protein 2): listed by ConnectomeDB2025; inferred from the human pair; PMID 9773776